Clusters of the STRING functional association network
Organism: Azospirillum brasilense
Each line gives the genes, then the name.

glgA, glgC, pgm, AIB11006.1, treS, glgB, glgX1, malQ, glgE, AIB12514.1, glgP -> Starch and sucrose metabolism
treS, glgB, glgX1, malQ, glgE -> Alpha amylase, catalytic domain, and Alpha-amylase domain
mak, nagA, glmS, glmU, AIB11757.1, glmM -> Fructokinase activity, and Amino sugar metabolic process
AIB10705.1, AIB10706.1, AIB10707.1, wcaG, AIB10709.1, AIB10710.1, AIB10711.1, AIB10712.1, AIB11101.1, AIB11102.1, AIB11344.1, AIB11345.1, AIB11346.1, AIB11347.1, AIB11348.1, AIB11349.1, AIB11350.1, AIB11769.1, wza, AIB11771.1, AIB11773.1, AIB11774.1, AIB11775.1, AIB12144.1, AIB12315.1, AIB12826.1 -> Mixed, incl. O-Antigen nucleotide sugar biosynthesis, and Glycosyl transferases group 1
AIB10705.1, AIB10706.1, AIB10707.1, wcaG, AIB10709.1, AIB10710.1, AIB10711.1, AIB10712.1, AIB11101.1, AIB11102.1, AIB11344.1, AIB11345.1, AIB11346.1, AIB11347.1, AIB11348.1, AIB11349.1, AIB11350.1, wza, AIB12144.1, AIB12315.1, AIB12826.1 -> Mixed, incl. O-Antigen nucleotide sugar biosynthesis, and Glycosyl transferases group 1
AIB10705.1, AIB10706.1, AIB10707.1, wcaG, AIB10709.1, AIB10710.1, AIB10711.1, AIB11344.1, AIB11345.1, AIB11346.1, AIB11347.1, AIB11348.1, AIB11349.1, AIB11350.1, AIB12315.1 -> O-Antigen nucleotide sugar biosynthesis, and Glycosyl transferases group 1
AIB11344.1, AIB11345.1, AIB11346.1, AIB11347.1, AIB11348.1, AIB12315.1 -> O-Antigen nucleotide sugar biosynthesis, and Glycosyl transferase family 4
rplL, rpoB, rpoC, rpsG, rpoA -> RNA polymerase, and Small ribosomal subunit
AIB10705.1, AIB10706.1, AIB10707.1, wcaG, AIB10709.1, AIB10710.1 -> O-Antigen nucleotide sugar biosynthesis, and Glycosyl transferases group 1
AIB10712.1, AIB11101.1, AIB11102.1, wza, AIB12144.1, AIB12826.1 -> Pore complex, and AAA domain
lpxD, kdsB, rfaE, lpxC, AIB11030.1, AIB11033.1, AIB11034.1, lpxK, kdtA, AIB11758.1, AIB11759.1, AIB11760.1, AIB11761.1, kdsA, lpxB, AIB11977.1, lpxA, fabZ, AIB12188.1, AIB12189.1, AIB12589.1, AIB12684.1 -> Lipopolysaccharide biosynthesis, and Lipid A metabolic process
lpxD, kdsB, rfaE, lpxC, AIB11034.1, lpxK, kdtA, kdsA, lpxB, AIB11977.1, lpxA, fabZ, AIB12188.1, AIB12189.1, AIB12589.1, AIB12684.1 -> Lipopolysaccharide biosynthesis, and Mitochondrion organization
lpxD, kdsB, lpxC, AIB11034.1, lpxK, kdtA, kdsA, lpxB, AIB11977.1, lpxA, fabZ -> Lipid A biosynthesis, and Lipopolysaccharide biosynthesis
lpxD, lpxC, lpxB, lpxA, fabZ -> Lipid A biosynthesis
kdsB, AIB11034.1, lpxK, kdtA, kdsA -> Lipopolysaccharide biosynthesis, and Bacterial lipid A biosynthesis acyltransferase
AIB10598.1, AIB10599.1, nudG, AIB10603.1, AIB10605.1 -> Mixed, incl. Amine catabolic process, and Rotamase
AIB10639.1, AIB10640.1, hspD1, AIB10642.1, AIB10643.1, AIB10866.1, AIB10867.1, AIB10868.1, AIB11064.1, AIB12768.1, AIB12769.1, AIB12770.1, AIB12771.1, AIB12773.1, amn, AIB12776.1, AIB12777.1, AIB12778.1, AIB12779.1, AIB12782.1 -> Mixed, incl. Mannosylation, and GtrA-like protein
AIB12768.1, AIB12769.1, AIB12770.1, AIB12771.1, AIB12773.1, amn, AIB12776.1, AIB12777.1, AIB12778.1, AIB12779.1, AIB12782.1 -> Mostly uncharacterized, incl. GtrA-like protein, and Alkylthioltransferase activity
AIB12773.1, amn, AIB12776.1, AIB12777.1, AIB12778.1 -> Mixed, incl. Alkylthioltransferase activity, and AMP salvage
AIB10639.1, AIB10640.1, hspD1, AIB10642.1, AIB10643.1 -> Mixed, incl. GtrA-like protein, and Hsp20/alpha crystallin family
phoR, phoB, AIB10467.1, AIB10567.1, AIB10568.1, AIB10644.1, AIB10645.1, AIB10729.1, AIB10761.1, AIB10894.1, AIB10908.1, AIB10924.1, AIB10926.1, AIB10927.1, AIB10928.1, AIB10985.1, AIB11008.1, AIB11149.1, AIB11190.1, AIB11226.1, AIB11255.1, AIB11256.1, AIB11366.1, AIB11438.1, AIB11447.1, dctR, AIB11593.1, AIB11909.1, AIB11917.1, AIB11919.1, AIB12047.1, AIB12051.1, AIB12238.1, AIB12328.1, AIB12349.1, AIB12371.1, AIB12380.1, AIB12439.1, AIB12440.1, AIB12478.1, AIB12536.1, AIB12705.1, AIB12742.1, AIB12780.1, AIB12783.1, AIB12795.1, AIB12800.1, AIB12803.1, AIB12804.1, AIB12836.1, AIB12879.1, AIB12935.1, AIB12963.1, AIB13031.1, AIB13117.1 -> His Kinase A (phosphoacceptor) domain, and Diguanylate cyclase
phoR, phoB, AIB10467.1, AIB10567.1, AIB10568.1, AIB10644.1, AIB10645.1, AIB10729.1, AIB10761.1, AIB10894.1, AIB10908.1, AIB10927.1, AIB10928.1, AIB10985.1, AIB11008.1, AIB11149.1, AIB11190.1, AIB11226.1, AIB11255.1, AIB11256.1, AIB11366.1, AIB11438.1, AIB11447.1, dctR, AIB11593.1, AIB11917.1, AIB11919.1, AIB12047.1, AIB12051.1, AIB12238.1, AIB12328.1, AIB12349.1, AIB12371.1, AIB12380.1, AIB12478.1, AIB12536.1, AIB12705.1, AIB12742.1, AIB12780.1, AIB12783.1, AIB12800.1, AIB12803.1, AIB12804.1, AIB12836.1, AIB12879.1, AIB12935.1, AIB12963.1, AIB13031.1 -> PAS domain, and cheY-homologous receiver domain
AIB10467.1, AIB10567.1, AIB10568.1, AIB10644.1, AIB10645.1, AIB10729.1, AIB10761.1, AIB10894.1, AIB10908.1, AIB10927.1, AIB10928.1, AIB10985.1, AIB11008.1, AIB11149.1, AIB11190.1, AIB11226.1, AIB11255.1, AIB11256.1, AIB11366.1, AIB11447.1, dctR, AIB11593.1, AIB11917.1, AIB11919.1, AIB12047.1, AIB12238.1, AIB12328.1, AIB12349.1, AIB12371.1, AIB12380.1, AIB12478.1, AIB12536.1, AIB12705.1, AIB12742.1, AIB12780.1, AIB12783.1, AIB12800.1, AIB12803.1, AIB12804.1, AIB12879.1, AIB12935.1, AIB13031.1 -> PAS domain, and Peptidyl-histidine modification
AIB10467.1, AIB10567.1, AIB10568.1, AIB10644.1, AIB10645.1, AIB10729.1, AIB10761.1, AIB10894.1, AIB10908.1, AIB10985.1, AIB11008.1, AIB11149.1, AIB11190.1, AIB11226.1, AIB11255.1, AIB11256.1, AIB11366.1, AIB11447.1, dctR, AIB11593.1, AIB11917.1, AIB11919.1, AIB12047.1, AIB12238.1, AIB12328.1, AIB12349.1, AIB12371.1, AIB12380.1, AIB12478.1, AIB12536.1, AIB12705.1, AIB12800.1, AIB12803.1, AIB12804.1, AIB12879.1, AIB12935.1, AIB13031.1 -> PAS domain, and Sigma factor PP2C-like phosphatases
AIB10467.1, AIB10567.1, AIB10568.1, AIB10644.1, AIB10645.1, AIB10729.1, AIB10761.1, AIB10908.1, AIB10985.1, AIB11008.1, AIB11149.1, AIB11190.1, AIB11226.1, AIB11255.1, AIB11256.1, AIB11366.1, AIB11593.1, AIB11917.1, AIB11919.1, AIB12047.1, AIB12238.1, AIB12349.1, AIB12371.1, AIB12380.1, AIB12478.1, AIB12536.1, AIB12800.1, AIB12803.1, AIB12804.1, AIB12879.1, AIB12935.1, AIB13031.1 -> Peptidyl-histidine modification, and Sigma factor PP2C-like phosphatases
AIB10467.1, AIB10567.1, AIB10568.1, AIB10644.1, AIB10645.1, AIB10729.1, AIB10761.1, AIB10908.1, AIB10985.1, AIB11008.1, AIB11149.1, AIB11190.1, AIB11226.1, AIB11255.1, AIB11256.1, AIB11917.1, AIB11919.1, AIB12238.1, AIB12349.1, AIB12380.1, AIB12478.1, AIB12536.1, AIB12800.1, AIB12803.1, AIB12804.1, AIB12879.1, AIB13031.1 -> His Kinase A (phosphoacceptor) domain, and Sigma factor PP2C-like phosphatases
AIB10467.1, AIB10568.1, AIB10644.1, AIB10645.1, AIB10729.1, AIB10761.1, AIB10908.1, AIB10985.1, AIB11008.1, AIB11149.1, AIB11190.1, AIB11226.1, AIB11255.1, AIB11256.1, AIB11917.1, AIB12238.1, AIB12349.1, AIB12478.1, AIB12536.1, AIB12804.1, AIB12879.1, AIB13031.1 -> Motif C-terminal to PAS motifs (likely to contribute to PAS structural domain), and Domain present in phytochromes and cGMP-specific phosphodiesterases.
AIB10644.1, AIB10645.1, AIB10729.1, AIB10761.1, AIB10908.1, AIB11226.1, AIB11255.1, AIB11917.1, AIB12478.1, AIB12536.1, AIB12804.1, AIB12879.1 -> Motif C-terminal to PAS motifs (likely to contribute to PAS structural domain), and Domain present in phytochromes and cGMP-specific phosphodiesterases.
AIB10729.1, AIB10761.1, AIB11226.1, AIB12478.1, AIB12536.1, AIB12804.1 -> Diguanylate cyclase, and PAS fold
AIB10568.1, AIB10985.1, AIB11008.1, AIB11190.1, AIB12349.1 -> Histidine Phosphotransfer domain, and His Kinase A (phosphoacceptor) domain
AIB10924.1, AIB10926.1, AIB11909.1, AIB12439.1, AIB12440.1 -> Mixed, incl. Cache domain, and Transcriptional regulatory protein, C terminal
AIB10755.1, AIB10896.1, cheY2, AIB10947.1, AIB10948.1, AIB10953.1, mcp2, AIB11037.1, AIB11089.1, AIB11175.1, AIB11373.1, AIB11420.1, AIB11594.1, AIB11595.1, AIB11692.1, AIB11915.1, AIB11918.1, mcp1, AIB12348.1, AIB12364.1, AIB12365.1, AIB12726.1, AIB12729.1, AIB12784.1, cheY3, AIB12786.1, cheW, AIB12788.1, cheR, cheD, cheB, AIB12792.1, AIB12834.1, AIB12864.1, cheY1, AIB13010.1, AIB13123.1 -> Bacterial chemotaxis
AIB10755.1, AIB10896.1, cheY2, AIB10947.1, AIB10948.1, mcp2, AIB11089.1, AIB11175.1, AIB11373.1, AIB11420.1, AIB11692.1, AIB11915.1, AIB11918.1, mcp1, AIB12348.1, AIB12726.1, AIB12784.1, cheY3, AIB12786.1, cheW, AIB12788.1, cheR, cheD, cheB, AIB12792.1, AIB12834.1, AIB12864.1, cheY1, AIB13010.1 -> Bacterial chemotaxis
AIB10896.1, cheY2, AIB10947.1, AIB10948.1, mcp2, AIB11175.1, AIB11692.1, mcp1, AIB12348.1, AIB12726.1, AIB12784.1, cheY3, AIB12786.1, cheW, AIB12788.1, cheR, cheD, cheB, AIB12792.1, AIB12834.1, cheY1 -> Bacterial chemotaxis
mcp2, AIB12786.1, cheW, AIB12788.1, cheR, cheD, cheB, AIB12792.1, AIB12834.1, cheY1 -> Taxis, and Methyltransferase, chemotaxis proteins
AIB12786.1, cheW, AIB12788.1, cheR, cheB -> Two component signalling adaptor domain, and CheB methylesterase
rimP, nusA, AIB13161.1, infB, rbfA, AIB13164.1 -> Mixed, incl. Ribosomal small subunit biogenesis, and Initiation factor
cheY2, AIB10947.1, AIB10948.1, AIB11175.1, AIB12726.1 -> Chemotaxis phosphatase, CheZ, and Four helix bundle sensory module for signal transduction
AIB11037.1, AIB11594.1, AIB11595.1, AIB12364.1, AIB12365.1, AIB13123.1 -> Biomineralization, and PAS domain
AIB10664.1, AIB12102.1, chsA, AIB12690.1, AIB12938.1, AIB12998.1, AIB13052.1 -> Cell-substrate adhesion, and Putative diguanylate phosphodiesterase
